A KEGG organism pathway
Organism: Alkalilimnicola ehrlichii (Prokaryotes > Bacteria > other Gammaproteobacteria > Alkalilimnicola)
The steps and any description are KEGG's general ones. This genome's genes are matched to them by orthology.

Genes:
Mlg_0922: Peptidylprolyl isomerase [K03767; EC 5.2.1.8]

The pathway described above: Viral life cycle - HIV-1 - Alkalilimnicola ehrlichii
KEGG pathway aeh03250
Class: Genetic Information Processing > Information processing in viruses
